Organism: Magnetospirillum molischianum DSM 120. Proteins placed by automatic annotation (unreviewed entries).

Member: 3-hydroxyacyl-CoA dehydrogenase (EC 1.1.1.35). Genes: PHAMO_270303 (H8FSX4)
  a (3S)-3-hydroxyacyl-CoA + NAD(+) = a 3-oxoacyl-CoA + NADH + H(+) [RHEA:22432]

Pathway: fatty acid beta-oxidation (lipid metabolism) in Magnetospirillum molischianum DSM 120.
